# Solute transport > carrier-mediated transport > APC superfamily > SulP family > sulfate transporter (SULTR)

Organism: Oryza sativa Kitaake
Source: MapMan bin assignment (PLAZA 5.0)

Genes assigned to this bin (12):
OsKitaake01g228600, OsKitaake01g304900, OsKitaake03g047800, OsKitaake03g073500, OsKitaake03g073700, OsKitaake03g073800, OsKitaake03g073900, OsKitaake04g289000, OsKitaake06g030500, OsKitaake08g147500, OsKitaake09g015400, OsKitaake10g099400

Identifier: 24.2.3.1.1
Parent bin: Solute transport > carrier-mediated transport > APC superfamily > SulP family
